L-histidine biosynthesis in Methanobrevibacter ruminantium M1

Class: Amino-acid biosynthesis. Proteins placed by automatic annotation (unreviewed entries).

Sub-pathway: L-histidine from 5-phospho-alpha-D-ribose 1-diphosphate
Step 1 of 9: ATP phosphoribosyltransferase (EC 2.4.2.17). Genes: hisG2 (mru_1050, D3E2Z0), hisG1 (mru_0010, D3E4G6)
  1-(5-phospho-beta-D-ribosyl)-ATP + diphosphate = 5-phospho-alpha-D-ribose 1-diphosphate + ATP [RHEA:18473]
Step 2 of 9: phosphoribosyl-ATP diphosphatase (EC 3.6.1.31). Genes: hisE (mru_2031, D3E0F7)
  1-(5-phospho-beta-D-ribosyl)-ATP + H2O = 1-(5-phospho-beta-D-ribosyl)-5'-AMP + diphosphate + H(+) [RHEA:22828]
Step 3 of 9: phosphoribosyl-AMP cyclohydrolase (EC 3.5.4.19). Genes: hisI (mru_1249, D3E3I8)
  1-(5-phospho-beta-D-ribosyl)-5'-AMP + H2O = 1-(5-phospho-beta-D-ribosyl)-5-[(5-phospho-beta-D-ribosylamino)methylideneamino]imidazole-4-carboxamide [RHEA:20049]
Step 4 of 9: 1-(5-phosphoribosyl)-5-[(5-phosphoribosylamino)methylideneamino]imidazole-4-carboxamide isomerase (EC 5.3.1.16). Genes: hisA (mru_1717, D3DZ17)
  1-(5-phospho-beta-D-ribosyl)-5-[(5-phospho-beta-D-ribosylamino)methylideneamino]imidazole-4-carboxamide = 5-[(5-phospho-1-deoxy-D-ribulos-1-ylimino)methylamino]-1-(5-phospho-beta-D-ribosyl)imidazole-4-carboxamide [RHEA:15469]
Step 5 of 9: imidazole glycerol-phosphate synthase (EC 4.3.2.10). Genes: hisF (mru_0135, D3DYR7)
  5-[(5-phospho-1-deoxy-D-ribulos-1-ylimino)methylamino]-1-(5-phospho-beta-D-ribosyl)imidazole-4-carboxamide + L-glutamine = D-erythro-1-(imidazol-4-yl)glycerol 3-phosphate + 5-amino-1-(5-phospho-beta-D-ribosyl)imidazole-4-carboxamide + L-glutamate + H(+) [RHEA:24793]
Step 5 of 9: imidazole glycerol-phosphate synthase (EC 4.3.2.10); glutaminase (EC 3.5.1.2). Genes: hisH (mru_0182, D3DZ79)
  5-[(5-phospho-1-deoxy-D-ribulos-1-ylimino)methylamino]-1-(5-phospho-beta-D-ribosyl)imidazole-4-carboxamide + L-glutamine = D-erythro-1-(imidazol-4-yl)glycerol 3-phosphate + 5-amino-1-(5-phospho-beta-D-ribosyl)imidazole-4-carboxamide + L-glutamate + H(+) [RHEA:24793]
  L-glutamine + H2O = L-glutamate + NH4(+) [RHEA:15889]
Step 6 of 9: imidazoleglycerol-phosphate dehydratase (EC 4.2.1.19). Genes: hisB (mru_2139, D3E115)
  D-erythro-1-(imidazol-4-yl)glycerol 3-phosphate = 3-(imidazol-4-yl)-2-oxopropyl phosphate + H2O [RHEA:11040]
Step 7 of 9: histidinol-phosphate transaminase (EC 2.6.1.9). Genes: hisC (mru_0454, D3E0Q9)
  L-histidinol phosphate + 2-oxoglutarate = 3-(imidazol-4-yl)-2-oxopropyl phosphate + L-glutamate [RHEA:23744]
Step 9 of 9: histidinol dehydrogenase (EC 1.1.1.23). Genes: hisD (mru_1015, D3E2V5)
  L-histidinol + 2 NAD(+) + H2O = L-histidine + 2 NADH + 3 H(+) [RHEA:20641]
